A KEGG organism pathway
Organism: Pseudomonas hormoni (Prokaryotes > Bacteria > other Gammaproteobacteria > Pseudomonas)
Projected from a reference pathway through KEGG orthologs, so not all of it need apply to this organism.
Only part of this genome's gene assignments is listed here.

## Reactions
  2,5-Dichloro-carboxymethylenebut-2-en-4-olide => 2,5-Dichloro-4-oxohex-2-enedioate. 2,5-Dichloro-carboxymethylenebut-2-en-4-olide + H2O <=> 2,5-Dichloro-4-oxohex-2-enedioate (R06835, EC 3.1.1.45). Catalysed by carboxymethylenebutenolidase: KJF94_13095, KJF94_13910.
  Chloroacetic acid => Glycolate. Chloroacetic acid + H2O <=> Glycolate + Hydrochloric acid (R05287, EC 3.8.1.2). Catalysed by 2-haloacid dehalogenase: KJF94_06505.
  cis-2-Chloro-4-carboxymethylenebut-2-en-1,4-olide => 2-Chloromaleylacetate. cis-2-Chloro-4-carboxymethylenebut-2-en-1,4-olide + H2O <=> 2-Chloromaleylacetate (R05511, EC 3.1.1.45). Catalysed by carboxymethylenebutenolidase: KJF94_13095, KJF94_13910.
  trans-4-Carboxymethylenebut-2-en-4-olide => 2-Maleylacetate. trans-4-Carboxymethylenebut-2-en-4-olide + H2O <=> 2-Maleylacetate (R06838, EC 3.1.1.45). Catalysed by carboxymethylenebutenolidase: KJF94_13095, KJF94_13910.
  4-Chlorocatechol => 3-Chloro-cis,cis-muconate. 4-Chlorocatechol + Oxygen <=> 3-Chloro-cis,cis-muconate (R04258, EC 1.13.11.1). Catalysed by catechol 1,2-dioxygenase: catA (KJF94_14085).
  cis-4-Carboxymethylenebut-2-en-4-olide => 2-Maleylacetate. cis-4-Carboxymethylenebut-2-en-4-olide + H2O <=> 2-Maleylacetate (R03893, EC 3.1.1.45). Catalysed by carboxymethylenebutenolidase: KJF94_13095, KJF94_13910.
  3-Chloro-cis,cis-muconate => Protoanemonin. 3-Chloro-cis,cis-muconate <=> Protoanemonin + Hydrochloric acid + CO2 (R05390, EC 5.5.1.1). Catalysed by muconate cycloisomerase: KJF94_14095.
  Protoanemonin => cis-Acetylacrylate. Protoanemonin + H2O <=> cis-Acetylacrylate (R05510, EC 3.1.1.45). Catalysed by carboxymethylenebutenolidase: KJF94_13095, KJF94_13910.
  Tetrachlorocatechol => Tetrachloro-cis,cis-muconate. Tetrachlorocatechol + Oxygen <=> Tetrachloro-cis,cis-muconate (R09134, EC 1.13.11.1). Catalysed by catechol 1,2-dioxygenase: catA.
  2,3,5-Trichlorodienelactone => 2,3,5-Trichloromaleylacetate. 2,3,5-Trichlorodienelactone + H2O <=> 2,3,5-Trichloromaleylacetate (R09136, EC 3.1.1.45). Catalysed by carboxymethylenebutenolidase: KJF94_13095, KJF94_13910.

This pathway is Chlorocyclohexane and chlorobenzene degradation - Pseudomonas hormoni.
KEGG pathway phom00361
Class: Metabolism > Xenobiotics biodegradation and metabolism
